Lipoprotein biosynthesis (signal peptide cleavage) in Serratia odorifera DSM 4582

Class: Protein modification. Proteins placed by automatic annotation (unreviewed entries).

Other members. Genes: lspA (HMPREF0758_0573, D4DXC3)
